# DNA replication - Varanus komodoensis (Komodo dragon)
KEGG pathway vko03030
Organism: Varanus komodoensis (Komodo dragon) (Eukaryotes > Animals > Reptiles > Squamata)
Projected from a reference pathway through KEGG orthologs, so not all of it need apply to this organism.
Class: Genetic Information Processing > Replication and repair

[Genes]
SSBP1 (123028876): single-stranded DNA-binding protein, mitochondrial isoform X1 [K03111]
RNASEH1 (123017375): ribonuclease H1 [K03469; EC 3.1.26.4]
RPA1 (123023690): replication protein A 70 kDa DNA-binding subunit [K07466]
PCNA (123016787): proliferating cell nuclear antigen [K04802]
DNA2 (123018210): DNA replication ATP-dependent helicase/nuclease DNA2 [K10742; EC 5.6.2.3, 3.1.-.-]
FEN1 (123021222): flap endonuclease 1 [K04799; EC 3.1.-.-]
123035316: probable flap endonuclease 1 homolog isoform X1 [K04799; EC 3.1.-.-]
LIG1 (123033499): DNA ligase 1 [K10747; EC 6.5.1.1, 6.5.1.6, 6.5.1.7]
POLA1 (123029173): DNA polymerase alpha catalytic subunit isoform X1 [K02320; EC 2.7.7.7]
POLA2 (123032714): DNA polymerase alpha subunit B [K02321]
PRIM1 (123019031): DNA primase small subunit [K02684; EC 2.7.7.102]
PRIM2 (123019301): DNA primase large subunit isoform X1 [K02685]
POLD1 (123030647): DNA polymerase delta catalytic subunit [K02327; EC 2.7.7.7]
POLD2 (123027003): DNA polymerase delta subunit 2 [K02328]
POLD3 (123017289): DNA polymerase delta subunit 3 [K03504]
POLD4 (123027369): DNA polymerase delta subunit 4 isoform X1 [K03505]
POLE (123030410): DNA polymerase epsilon catalytic subunit A [K02324; EC 2.7.7.7]
POLE2 (123026666): DNA polymerase epsilon subunit 2 [K02325; EC 2.7.7.7]
POLE3 (123028384): DNA polymerase epsilon subunit 3 [K02326; EC 2.7.7.7]
POLE4 (123018716): DNA polymerase epsilon subunit 4 isoform X1 [K03506; EC 2.7.7.7]
MCM2 (123034288): DNA replication licensing factor MCM2 [K02540; EC 5.6.2.3]
MCM3 (123017571): DNA replication licensing factor MCM3 [K02541; EC 5.6.2.3]
MCM4 (123020431): DNA replication licensing factor MCM4 isoform X1 [K02212; EC 5.6.2.3]
MCM5 (123028944): DNA replication licensing factor MCM5 [K02209; EC 5.6.2.3]
MCM6 (123027513): DNA replication licensing factor MCM6 [K02542; EC 5.6.2.3]
MCM7 (123018849): DNA replication licensing factor MCM7 isoform X1 [K02210; EC 5.6.2.3]
RPA2 (123025861): replication protein A 32 kDa subunit [K10739]
RPA3 (123022754): replication protein A 14 kDa subunit [K10740]
RFC1 (123016919): replication factor C subunit 1 isoform X1 [K10754]
RFC2 (123023309): replication factor C subunit 2 isoform X1 [K10755]
RFC4 (123025597): replication factor C subunit 4 [K10755]
RFC3 (123029084): replication factor C subunit 3 [K10756]
RFC5 (123032842): replication factor C subunit 5 [K10756]
RNASEH2A (123035624): ribonuclease H2 subunit A [K10743; EC 3.1.26.4]
RNASEH2B (123030395): ribonuclease H2 subunit B isoform X1 [K10744]
RNASEH2C (123032473): ribonuclease H2 subunit C [K10745]
